A KEGG organism pathway
Organism: Pseudomonas chlororaphis PA23 (Prokaryotes > Bacteria > other Gammaproteobacteria > Pseudomonas)
Derived from the reference map by orthology, which does not show that the pathway is active here.

[Genes]
EY04_24730: endonuclease III [K10773; EC 3.2.2.-, 4.2.99.18]
EY04_06445: uracil-DNA glycosylase [K03648; EC 3.2.2.27]
EY04_01165: adenine glycosylase [K03575; EC 3.2.2.31]
EY04_28210: 3-methyladenine DNA glycosylase [K03652; EC 3.2.2.21]
EY04_31270: 5-hydroxymethyluracil DNA glycosylase [K10563; EC 3.2.2.23, 4.2.99.18]
EY04_12200: DNA-3-methyladenine glycosylase [K01247; EC 3.2.2.21]
EY04_23480: DNA-3-methyladenine glycosylase [K01247; EC 3.2.2.21]
EY04_29415: 3-methyladenine DNA glycosylase [K01246; EC 3.2.2.20]
EY04_19695: exonuclease III [K01142; EC 3.1.11.2]
EY04_30340: exodeoxyribonuclease III [K01142; EC 3.1.11.2]
EY04_29085: DNA polymerase I [K02335; EC 2.7.7.7]
EY04_04915: ssDNA exonuclease RecJ [K07462; EC 3.1.-.-]
EY04_09110: NAD-dependent DNA ligase LigA [K01972; EC 6.5.1.2]
EY04_31680: NAD-dependent DNA ligase LigB [K01972; EC 6.5.1.2]

The pathway described above: Base excision repair - Pseudomonas chlororaphis PA23
KEGG pathway pch03410
Class: Genetic Information Processing > Replication and repair
